AGORA2 Paraburkholderia sediminicola LMG 24238: Fatty acid oxidation
Organism: Paraburkholderia sediminicola LMG 24238
9 reactions and 19 genes.
Reactions are grouped by the subsystem they have in other AGORA2 strains.

1. acetyl-CoA C-acyltransferase (butanoyl-CoA) (r) (ACACT2r), EC 2.3.1.16
   Acetyl-CoA + Butanoyl-CoA ⇌ 3-Oxohexanoyl-CoA + CoA  (cytoplasm)
   Genes: BLT79_RS12735 or BLT79_RS00920 or BLT79_RS08850 or BLT79_RS00895 or BLT79_RS01505 or BLT79_RS15135 or BLT79_RS16425 or BLT79_RS32780 or BLT79_RS16425 or BLT79_RS22935 or BLT79_RS00895 or BLT79_RS01505 or BLT79_RS20295 or BLT79_RS04195 or BLT79_RS00920 or BLT79_RS12735 or BLT79_RS08850

2. acetyl-CoA C-acyltransferase (hexanoyl-CoA) (r) (ACACT3r), EC 2.3.1.16
   Acetyl-CoA + Hexanoyl-CoA (n-C6:0CoA) ⇌ 3-Oxooctanoyl-CoA + CoA  (cytoplasm)
   Genes: BLT79_RS08850 or BLT79_RS00920 or BLT79_RS12735 or BLT79_RS32780 or BLT79_RS16425 or BLT79_RS15135 or BLT79_RS01505 or BLT79_RS00895

3. acetyl-CoA C-acyltransferase (octanoyl-CoA) (r) (ACACT4r), EC 2.3.1.16
   Acetyl-CoA + Octanoyl-CoA (n-C8:0CoA) ⇌ 3-Oxodecanoyl-CoA + CoA  (cytoplasm)
   Genes: BLT79_RS00895 or BLT79_RS01505 or BLT79_RS15135 or BLT79_RS16425 or BLT79_RS32780 or BLT79_RS12735 or BLT79_RS00920 or BLT79_RS08850

4. acetyl-CoA C-acyltransferase (decanoyl-CoA) (r) (ACACT5r), EC 2.3.1.16
   Acetyl-CoA + Decanoyl-CoA (n-C10:0CoA) ⇌ 3-Oxododecanoyl-CoA + CoA  (cytoplasm)
   Genes: BLT79_RS12735 or BLT79_RS00920 or BLT79_RS08850 or BLT79_RS01505 or BLT79_RS00895 or BLT79_RS16425 or BLT79_RS15135 or BLT79_RS32780

5. acetyl-CoA C-acyltransferase (dodecanoyl-CoA) (r) (ACACT6r), EC 2.3.1.16
   Acetyl-CoA + Dodecanoyl-CoA (n-C12:0CoA) ⇌ 3-Oxotetradecanoyl-CoA + CoA  (cytoplasm)
   Genes: BLT79_RS01505 or BLT79_RS00895 or BLT79_RS32780 or BLT79_RS16425 or BLT79_RS15135 or BLT79_RS08850 or BLT79_RS12735 or BLT79_RS00920

6. acetyl-CoA C-acyltransferase (tetradecanoyl-CoA) (r) (ACACT7r), EC 2.3.1.16
   Acetyl-CoA + Tetradecanoyl-CoA (n-C14:0CoA) ⇌ 3-oxopalmitoyl-CoA(4-) + CoA  (cytoplasm)
   Genes: BLT79_RS08850 or BLT79_RS12735 or BLT79_RS00920 or BLT79_RS16425 or BLT79_RS15135 or BLT79_RS32780 or BLT79_RS01505 or BLT79_RS00895

7. Acetyl Coenzyme A Carboxylase (ACCOAC), EC 6.4.1.2
   Acetyl-CoA + ATP + Bicarbonate → ADP + H+ + Malonyl-CoA + phosphate  (cytoplasm)
   Genes: BLT79_RS03790

8. Malonyl Coenzyme A-Acp Transacylase (MCOATA), EC 2.3.1.85
   acyl carrier protein + Malonyl-CoA ⇌ CoA + Malonyl-[acyl-carrier protein]  (cytoplasm)
   Genes: BLT79_RS27395 or BLT79_RS01220 or BLT79_RS28245

9. Acetyl Coenzyme A Acp Transacylase (ACOATA), EC 2.3.1.38
   acyl carrier protein + Acetyl-CoA ⇌ Acetyl-ACP + CoA  (cytoplasm)
   Genes: (BLT79_RS27095 or BLT79_RS27125 or BLT79_RS27400) and BLT79_RS27380

Genes: BLT79_RS12735, BLT79_RS00920, BLT79_RS08850, BLT79_RS00895, BLT79_RS01505, BLT79_RS15135, BLT79_RS16425, BLT79_RS32780, BLT79_RS22935, BLT79_RS20295, BLT79_RS04195, BLT79_RS03790, BLT79_RS27095, BLT79_RS27125, BLT79_RS27400, BLT79_RS27380, BLT79_RS27395, BLT79_RS01220, BLT79_RS28245